A KEGG organism pathway
Organism: Cervus canadensis (wapiti) (Eukaryotes > Animals > Mammals > Artiodactyla)
Genes are placed on KEGG's reference pathway by orthology. The organism may not use every step.

Genes:
IDE (122446143): insulin-degrading enzyme isoform X1 [K01408; EC 3.4.24.56]
NECTIN1 (122449727): nectin-1 [K06081]
ITGA5 (122427124): integrin alpha-5 [K06484]
ITGB3 (122439965): integrin beta-3 [K06493]
NECTIN2 (122421686): nectin-2 isoform X1 [K06531]
122434225: uncharacterized protein LOC122434225 [K06531]
IGF2R (122433918): cation-independent mannose-6-phosphate receptor [K06564]
122432837: paired immunoglobulin-like type 2 receptor [K15411]
PILRA (122433014): paired immunoglobulin-like type 2 receptor [K15411]

This pathway is Virion - Herpesvirus - Cervus canadensis (wapiti).
KEGG pathway ccad03266
Class: Genetic Information Processing > Information processing in viruses
